# RNA processing > organelle machinery > RNA modification > C-to-U RNA editing > RNA editing factor (OZ)

Organism: Pisum sativum
Source: MapMan bin assignment (PLAZA 5.0)

Genes assigned to this bin (5):
Psat0s2406g0200, Psat1g033400, Psat1g033520, Psat3g085600, Psat6g045560

Identifier: 16.11.3.3.3
Parent bin: RNA processing > organelle machinery > RNA modification > C-to-U RNA editing
